Transport, Inner Membrane in Shimwellia blattae DSM 4481 NBRC 105725 (part 2 of 2)
Subsystem of EMBL GEMs Shimwellia blattae DSM 4481 NBRC 105725, a genome-scale metabolic model of Shimwellia blattae DSM 4481 NBRC 105725. It holds 293 reactions and 214 genes.
The model file names no subsystems; reactions are grouped by the subsystem or pathway that their identifiers have in BiGG, VMH, KEGG or MetaCyc, so a group may be only a fragment of its pathway.

reaction | equation | compartment | EC | gene rule | PMID
INSt2pp: Inosine transport in via proton symport (periplasm) | H+ [periplasm] + Inosine [periplasm] <-> H+ [cytosol] + Inosine [cytosol] | several | - | WP_002441211.1 or WP_002443975.1 | -
ISETACabcpp: Isethionate transport via ABC system (periplasm) | ATP [cytosol] + H2O [cytosol] + Isethionic acid [periplasm] -> ADP [cytosol] + H+ [cytosol] + Isethionic acid [cytosol] + Phosphate [cytosol] | several | - | (WP_002439121.1 and WP_002439122.1 and WP_002439123.1) or (WP_002443006.1 and WP_002443010.1 and WP_002443012.1) | -
K2L4Aabcpp: KDO(2)-lipid IV A transport via ABC system (periplasm) | ATP [cytosol] + H2O [cytosol] + KDO(2)-lipid IV(A) [cytosol] -> ADP [cytosol] + H+ [cytosol] + Phosphate [cytosol] + KDO(2)-lipid IV(A) [periplasm] | several | - | WP_002438953.1 or WP_002439556.1 | -
LALADGLUtpp: L-alanyl-D-glutamate transport in via proton symport (periplasm) | L-alanine-D-glutamate [periplasm] + H+ [periplasm] -> L-alanine-D-glutamate [cytosol] + H+ [cytosol] | several | - | WP_002440402.1 or WP_002441072.1 | -
LALALGLUtpp: L-alanyl-L-glutamate transport in via proton symport (periplasm) | L-alanine-L-glutamate [periplasm] + H+ [periplasm] -> L-alanine-L-glutamate [cytosol] + H+ [cytosol] | several | - | WP_002440402.1 or WP_002441072.1 | -
LEUabcpp: L-leucine transport via ABC system (periplasm) | ATP [cytosol] + H2O [cytosol] + L-Leucine [periplasm] -> ADP [cytosol] + H+ [cytosol] + L-Leucine [cytosol] + Phosphate [cytosol] | several | - | (WP_002440569.1 and WP_002440570.1 and WP_002440572.1 and WP_002440573.1 and WP_002440574.1) or (WP_002440569.1 and WP_002440570.1 and WP_002440572.1 and WP_002440573.1 and WP_002440577.1) | -
LEUt2rpp: L-leucine reversible transport via proton symport (periplasm) | H+ [periplasm] + L-Leucine [periplasm] <-> H+ [cytosol] + L-Leucine [cytosol] | several | - | WP_002444737.1 | -
LIPOt2pp: Lipoate transport via proton symport (periplasm) | H+ [periplasm] + Lipoate [periplasm] -> H+ [cytosol] + Lipoate [cytosol] | several | - | - | -
L_LACt2rpp: L-lactate reversible transport via proton symport (periplasm) | H+ [periplasm] + L-Lactate [periplasm] <-> H+ [cytosol] + L-Lactate [cytosol] | several | - | WP_002439135.1 or WP_002440034.1 | -
LYXt2pp: L-Lyxose transport via proton symport (periplasm) | H+ [periplasm] + L-Lyxose [periplasm] -> H+ [cytosol] + L-Lyxose [cytosol] | several | - | WP_002440740.1 | -
MALDt2_2pp: D-Malate transport via proton symport (2 H) (periplasm) | 2 H+ [periplasm] + D-Malate [periplasm] -> 2 H+ [cytosol] + D-Malate [cytosol] | several | - | WP_002440632.1 | -
MALt2_2pp: Malate transport via proton symport (2 H) (periplasm) | 2 H+ [periplasm] + L-Malate [periplasm] -> 2 H+ [cytosol] + L-Malate [cytosol] | several | - | WP_002440632.1 | -
MALt2_3pp: Malate transport via proton symport (3 H) (periplasm) | 3 H+ [periplasm] + L-Malate [periplasm] -> 3 H+ [cytosol] + L-Malate [cytosol] | several | - | WP_002441555.1 or WP_002445273.1 | -
MALTabcpp: Maltose transport via ABC system (periplasm) | ATP [cytosol] + H2O [cytosol] + Maltose [periplasm] -> ADP [cytosol] + H+ [cytosol] + Maltose [cytosol] + Phosphate [cytosol] | several | 3.6.3.19 | WP_002445228.1 and WP_002445229.1 and WP_002445231.1 and WP_002445232.1 | -
MALTHXabcpp: Maltohexaose transport via ABC system (periplasm) | ATP [cytosol] + H2O [cytosol] + Maltohexaose [periplasm] -> ADP [cytosol] + H+ [cytosol] + Maltohexaose [cytosol] + Phosphate [cytosol] | several | - | WP_002445228.1 and WP_002445229.1 and WP_002445231.1 and WP_002445232.1 | -
MALTPTabcpp: Maltopentaose transport via ABC system (periplasm) | ATP [cytosol] + H2O [cytosol] + Maltopentaose [periplasm] -> ADP [cytosol] + H+ [cytosol] + Maltopentaose [cytosol] + Phosphate [cytosol] | several | - | WP_002445228.1 and WP_002445229.1 and WP_002445231.1 and WP_002445232.1 | -
MALTTRabcpp: Maltotriose transport via ABC system (periplasm) | ATP [cytosol] + H2O [cytosol] + Maltotriose [periplasm] -> ADP [cytosol] + H+ [cytosol] + Maltotriose [cytosol] + Phosphate [cytosol] | several | 3.6.3 | WP_002445228.1 and WP_002445229.1 and WP_002445231.1 and WP_002445232.1 | -
MALTTTRabcpp: Maltotetraose transport via ABC system (periplasm) | ATP [cytosol] + H2O [cytosol] + Maltotetraose [periplasm] -> ADP [cytosol] + H+ [cytosol] + Maltotetraose [cytosol] + Phosphate [cytosol] | several | 3.6.3 | WP_002445228.1 and WP_002445229.1 and WP_002445231.1 and WP_002445232.1 | -
MAN6Pt6_2pp: Mannose-6-phosphate transport via phosphate antiport (periplasm) | 2 Phosphate [cytosol] + D-Mannose 6-phosphate [periplasm] -> D-Mannose 6-phosphate [cytosol] + 2 Phosphate [periplasm] | several | - | - | -
MANGLYCptspp: 2-O-alpha-mannosyl-D-glycerate transport via PEP:Pyr PTS (periplasm) | Phosphoenolpyruvate [cytosol] + 2(alpha-D-Mannosyl)-D-glycerate [periplasm] -> 2(alpha-D-Mannosyl-6-phosphate)-D-glycerate [cytosol] + Pyruvate [cytosol] | several | - | WP_002441228.1 and WP_002441230.1 and WP_002442052.1 | -
MANptspp: D-mannose transport via PEP:Pyr PTS (periplasm) | Phosphoenolpyruvate [cytosol] + D-Mannose [periplasm] -> D-Mannose 6-phosphate [cytosol] + Pyruvate [cytosol] | several | - | WP_002441228.1 and WP_002441230.1 and WP_002445079.1 and WP_002445082.1 and WP_002445084.1 | -
MEOHtrpp: Methanol reversible transport via diffusion (periplasm) | Methanol [periplasm] <-> Methanol [cytosol] | several | - | none (spontaneous) | -
METabcpp: L-methionine transport via ABC system (periplasm) | ATP [cytosol] + H2O [cytosol] + L-Methionine [periplasm] -> ADP [cytosol] + H+ [cytosol] + L-Methionine [cytosol] + Phosphate [cytosol] | several | - | (WP_002441050.1 and WP_002441052.1) or (WP_002441050.1 and WP_002441052.1 and WP_002441053.1) | -
METSOX1abcpp: L-methionine S-oxide transport via ABC system (periplasm) | ATP [cytosol] + H2O [cytosol] + L-Methionine Sulfoxide [periplasm] -> ADP [cytosol] + H+ [cytosol] + L-Methionine Sulfoxide [cytosol] + Phosphate [cytosol] | several | - | - | -
METSOX2abcpp: L-methionine R-oxide transport via ABC system (periplasm) | ATP [cytosol] + H2O [cytosol] + L-methionine-R-sulfoxide [periplasm] -> ADP [cytosol] + H+ [cytosol] + L-methionine-R-sulfoxide [cytosol] + Phosphate [cytosol] | several | - | - | -
MNLptspp: Mannitol transport via PEP:Pyr PTS (periplasm) | Phosphoenolpyruvate [cytosol] + D-Mannitol [periplasm] -> D-Mannitol 1-phosphate [cytosol] + Pyruvate [cytosol] | several | - | WP_002441228.1 and WP_002441728.1 | -
MNt2pp: Manganese (Mn+2) transport in via proton symport (periplasm) | H+ [periplasm] + Mn2+ [periplasm] -> H+ [cytosol] + Mn2+ [cytosol] | several | - | WP_002441195.1 | -
MSO3abcpp: Methanesulfonate transport via ABC system (periplasm) | ATP [cytosol] + H2O [cytosol] + Methanesulfonate [periplasm] -> ADP [cytosol] + H+ [cytosol] + Methanesulfonate [cytosol] + Phosphate [cytosol] | several | - | WP_002443006.1 and WP_002443010.1 and WP_002443012.1 | -
N2trpp: Nitrogen exchange, diffusion (periplasm) | Nitrogen [periplasm] <-> Nitrogen [cytosol] | several | - | - | -
NACt1pp: Nicotinic acid transport via proton symport  periplasm | H+ [periplasm] + Nicotinate [periplasm] -> H+ [cytosol] + Nicotinate [cytosol] | several | - | - | -
NMNt7pp: NMN transport via NMN glycohydrolase (periplasm) | H2O [cytosol] + NMN [periplasm] -> H+ [cytosol] + Nicotinamide [cytosol] + Alpha-D-Ribose 5-phosphate [cytosol] | several | 3.2.2.14 | - | -
OAAt2_2pp: Oxaloacetate transport via proton symport 2 H  periplasm | 2 H+ [periplasm] + Oxaloacetate [periplasm] -> 2 H+ [cytosol] + Oxaloacetate [cytosol] | several | - | WP_002439410.1 or WP_002440632.1 | -
OROTt2_2pp: Orotate transport via proton symport (2 H) (periplasm) | 2 H+ [periplasm] + Orotate [periplasm] -> 2 H+ [cytosol] + Orotate [cytosol] | several | - | WP_002440632.1 | -
PA120abcpp: Phosphatidate transport via ABC system (n-C12:0, periplasm) | ATP [cytosol] + H2O [cytosol] + 1,2-didodecanoyl-sn-glycerol 3-phosphate [cytosol] -> ADP [cytosol] + H+ [cytosol] + Phosphate [cytosol] + 1,2-didodecanoyl-sn-glycerol 3-phosphate [periplasm] | several | - | WP_002438953.1 or WP_002439556.1 | -
PA140abcpp: Phosphatidate transport via ABC system (n-C14:0, periplasm) | ATP [cytosol] + H2O [cytosol] + 1,2-ditetradecanoyl-sn-glycerol 3-phosphate [cytosol] -> ADP [cytosol] + H+ [cytosol] + Phosphate [cytosol] + 1,2-ditetradecanoyl-sn-glycerol 3-phosphate [periplasm] | several | - | WP_002438953.1 or WP_002439556.1 | -
PA141abcpp: Phosphatidate transport via ABC system (n-C14:1, periplasm) | ATP [cytosol] + H2O [cytosol] + 1,2-ditetradec-7-enoyl-sn-glycerol 3-phosphate [cytosol] -> ADP [cytosol] + H+ [cytosol] + Phosphate [cytosol] + 1,2-ditetradec-7-enoyl-sn-glycerol 3-phosphate [periplasm] | several | - | WP_002438953.1 or WP_002439556.1 | -
PA160abcpp: Phosphatidate transport via ABC system (n-C16:0, periplasm) | ATP [cytosol] + H2O [cytosol] + 1,2-dihexadecanoyl-sn-glycerol 3-phosphate [cytosol] -> ADP [cytosol] + H+ [cytosol] + Phosphate [cytosol] + 1,2-dihexadecanoyl-sn-glycerol 3-phosphate [periplasm] | several | - | WP_002438953.1 or WP_002439556.1 | -
PA161abcpp: Phosphatidate transport via ABC system (n-C16:1, periplasm) | ATP [cytosol] + H2O [cytosol] + 1,2-dihexadec-9-enoyl-sn-glycerol 3-phosphate [cytosol] -> ADP [cytosol] + H+ [cytosol] + Phosphate [cytosol] + 1,2-dihexadec-9-enoyl-sn-glycerol 3-phosphate [periplasm] | several | - | WP_002438953.1 or WP_002439556.1 | -
PA180abcpp: Phosphatidate transport via ABC system (n-C18:0, periplasm) | ATP [cytosol] + H2O [cytosol] + 1,2-dioctadecanoyl-sn-glycerol 3-phosphate [cytosol] -> ADP [cytosol] + H+ [cytosol] + Phosphate [cytosol] + 1,2-dioctadecanoyl-sn-glycerol 3-phosphate [periplasm] | several | - | WP_002438953.1 or WP_002439556.1 | -
PA181abcpp: Phosphatidate transport via ABC system (n-C18:1, periplasm) | ATP [cytosol] + H2O [cytosol] + 1,2-dioctadec-11-enoyl-sn-glycerol 3-phosphate [cytosol] -> ADP [cytosol] + H+ [cytosol] + Phosphate [cytosol] + 1,2-dioctadec-11-enoyl-sn-glycerol 3-phosphate [periplasm] | several | - | WP_002438953.1 or WP_002439556.1 | -
PACt3: Phenylacetic acid transport via sodium symport MSF | Sodium [periplasm] + Phenylacetic acid [periplasm] <-> Sodium [cytosol] + Phenylacetic acid [cytosol] | several | - | - | -
PE120abcpp: Phosphatidylethanolamine transport via ABC system (n-C12:0, periplasm) | ATP [cytosol] + H2O [cytosol] + Phosphatidylethanolamine (didodecanoyl, n-C12:0) [cytosol] -> ADP [cytosol] + H+ [cytosol] + Phosphate [cytosol] + Phosphatidylethanolamine (didodecanoyl, n-C12:0) [periplasm] | several | - | WP_002438953.1 or WP_002439556.1 | -
PE140abcpp: Phosphatidylethanolamine transport via ABC system (n-C14:0, periplasm) | ATP [cytosol] + H2O [cytosol] + Phosphatidylethanolamine (ditetradecanoyl, n-C14:0) [cytosol] -> ADP [cytosol] + H+ [cytosol] + Phosphate [cytosol] + Phosphatidylethanolamine (ditetradecanoyl, n-C14:0) [periplasm] | several | - | WP_002438953.1 or WP_002439556.1 | -
PE141abcpp: Phosphatidylethanolamine transport via ABC system (n-C14:1, periplasm) | ATP [cytosol] + H2O [cytosol] + Phosphatidylethanolamine (ditetradec-7-enoyl, n-C14:1) [cytosol] -> ADP [cytosol] + H+ [cytosol] + Phosphate [cytosol] + Phosphatidylethanolamine (ditetradec-7-enoyl, n-C14:1) [periplasm] | several | - | WP_002438953.1 or WP_002439556.1 | -
PE160abcpp: Phosphatidylethanolamine transport via ABC system (n-C16:0, periplasm) | ATP [cytosol] + H2O [cytosol] + Phosphatidylethanolamine (dihexadecanoyl, n-C16:0) [cytosol] -> ADP [cytosol] + H+ [cytosol] + Phosphate [cytosol] + Phosphatidylethanolamine (dihexadecanoyl, n-C16:0) [periplasm] | several | - | WP_002438953.1 or WP_002439556.1 | -
PE161abcpp: Phosphatidylethanolamine transport via ABC system (n-C16:1, periplasm) | ATP [cytosol] + H2O [cytosol] + Phosphatidylethanolamine (dihexadec-9enoyl, n-C16:1) [cytosol] -> ADP [cytosol] + H+ [cytosol] + Phosphate [cytosol] + Phosphatidylethanolamine (dihexadec-9enoyl, n-C16:1) [periplasm] | several | - | WP_002438953.1 or WP_002439556.1 | -
PE180abcpp: Phosphatidylethanolamine transport via ABC system (n-C18:0, periplasm) | ATP [cytosol] + H2O [cytosol] + Phosphatidylethanolamine (dioctadecanoyl, n-C18:0) [cytosol] -> ADP [cytosol] + H+ [cytosol] + Phosphate [cytosol] + Phosphatidylethanolamine (dioctadecanoyl, n-C18:0) [periplasm] | several | - | WP_002438953.1 or WP_002439556.1 | -
PE181abcpp: Phosphatidylethanolamine transport via ABC system (n-C18:1, periplasm) | ATP [cytosol] + H2O [cytosol] + Phosphatidylethanolamine (dioctadec-11-enoyl, n-C18:1) [cytosol] -> ADP [cytosol] + H+ [cytosol] + Phosphate [cytosol] + Phosphatidylethanolamine (dioctadec-11-enoyl, n-C18:1) [periplasm] | several | - | WP_002438953.1 or WP_002439556.1 | -
PG120abcpp: Phosphatidylglycerol transport via ABC system (n-C12:0, periplasm) | ATP [cytosol] + H2O [cytosol] + Phosphatidylglycerol (didodecanoyl, n-C12:0) [cytosol] -> ADP [cytosol] + H+ [cytosol] + Phosphate [cytosol] + Phosphatidylglycerol (didodecanoyl, n-C12:0) [periplasm] | several | - | WP_002438953.1 or WP_002439556.1 | -
PG140abcpp: Phosphatidylglycerol transport via ABC system (n-C14:0, periplasm) | ATP [cytosol] + H2O [cytosol] + Phosphatidylglycerol (ditetradecanoyl, n-C14:0) [cytosol] -> ADP [cytosol] + H+ [cytosol] + Phosphate [cytosol] + Phosphatidylglycerol (ditetradecanoyl, n-C14:0) [periplasm] | several | - | WP_002438953.1 or WP_002439556.1 | -
PG141abcpp: Phosphatidylglycerol transport via ABC system (n-C14:1, periplasm) | ATP [cytosol] + H2O [cytosol] + Phosphatidylglycerol (ditetradec-7-enoyl, n-C14:1) [cytosol] -> ADP [cytosol] + H+ [cytosol] + Phosphate [cytosol] + Phosphatidylglycerol (ditetradec-7-enoyl, n-C14:1) [periplasm] | several | - | WP_002438953.1 or WP_002439556.1 | -
PG160abcpp: Phosphatidylglycerol transport via ABC system (n-C16:0, periplasm) | ATP [cytosol] + H2O [cytosol] + Phosphatidylglycerol (dihexadecanoyl, n-C16:0) [cytosol] -> ADP [cytosol] + H+ [cytosol] + Phosphate [cytosol] + Phosphatidylglycerol (dihexadecanoyl, n-C16:0) [periplasm] | several | - | WP_002438953.1 or WP_002439556.1 | -
PG161abcpp: Phosphatidylglycerol transport via ABC system (n-C16:1, periplasm) | ATP [cytosol] + H2O [cytosol] + Phosphatidylglycerol (dihexadec-9-enoyl, n-C16:1) [cytosol] -> ADP [cytosol] + H+ [cytosol] + Phosphate [cytosol] + Phosphatidylglycerol (dihexadec-9-enoyl, n-C16:1) [periplasm] | several | - | WP_002438953.1 or WP_002439556.1 | -
PG180abcpp: Phosphatidylglycerol transport via ABC system (n-C18:0, periplasm) | ATP [cytosol] + H2O [cytosol] + Phosphatidylglycerol (dioctadecanoyl, n-C18:0) [cytosol] -> ADP [cytosol] + H+ [cytosol] + Phosphate [cytosol] + Phosphatidylglycerol (dioctadecanoyl, n-C18:0) [periplasm] | several | - | WP_002438953.1 or WP_002439556.1 | -
PG181abcpp: Phosphatidylglycerol transport via ABC system (n-C18:1, periplasm) | ATP [cytosol] + H2O [cytosol] + Phosphatidylglycerol (dioctadec-11-enoyl, n-C18:1) [cytosol] -> ADP [cytosol] + H+ [cytosol] + Phosphate [cytosol] + Phosphatidylglycerol (dioctadec-11-enoyl, n-C18:1) [periplasm] | several | - | WP_002438953.1 or WP_002439556.1 | -
PGP120abcpp: Phosphatidylglycerophosphate transport via ABC system (n-C12:0, periplasm) | ATP [cytosol] + H2O [cytosol] + Phosphatidylglycerophosphate (didodecanoyl, n-C12:0) [cytosol] -> ADP [cytosol] + H+ [cytosol] + Phosphate [cytosol] + Phosphatidylglycerophosphate (didodecanoyl, n-C12:0) [periplasm] | several | - | WP_002438953.1 or WP_002439556.1 | -
PGP140abcpp: Phosphatidylglycerophosphate transport via ABC system (n-C14:0, periplasm) | ATP [cytosol] + H2O [cytosol] + Phosphatidylglycerophosphate (ditetradecanoyl, n-C14:0) [cytosol] -> ADP [cytosol] + H+ [cytosol] + Phosphate [cytosol] + Phosphatidylglycerophosphate (ditetradecanoyl, n-C14:0) [periplasm] | several | - | WP_002438953.1 or WP_002439556.1 | -
PGP141abcpp: Phosphatidylglycerophosphate transport via ABC system (n-C14:1, periplasm) | ATP [cytosol] + H2O [cytosol] + Phosphatidylglycerophosphate (ditetradec-7-enoyl, n-C14:1) [cytosol] -> ADP [cytosol] + H+ [cytosol] + Phosphate [cytosol] + Phosphatidylglycerophosphate (ditetradec-7-enoyl, n-C14:1) [periplasm] | several | - | WP_002438953.1 or WP_002439556.1 | -
PGP160abcpp: Phosphatidylglycerophosphate transport via ABC system (n-C16:0, periplasm) | ATP [cytosol] + H2O [cytosol] + Phosphatidylglycerophosphate (dihexadecanoyl, n-C16:0) [cytosol] -> ADP [cytosol] + H+ [cytosol] + Phosphate [cytosol] + Phosphatidylglycerophosphate (dihexadecanoyl, n-C16:0) [periplasm] | several | - | WP_002438953.1 or WP_002439556.1 | -
PGP161abcpp: Phosphatidylglycerophosphate transport via ABC system (n-C16:1, periplasm) | ATP [cytosol] + H2O [cytosol] + Phosphatidylglycerophosphate (dihexadec-9-enoyl, n-C16:1) [cytosol] -> ADP [cytosol] + H+ [cytosol] + Phosphate [cytosol] + Phosphatidylglycerophosphate (dihexadec-9-enoyl, n-C16:1) [periplasm] | several | - | WP_002438953.1 or WP_002439556.1 | -
PGP180abcpp: Phosphatidylglycerophosphate transport via ABC system (n-C18:0, periplasm) | ATP [cytosol] + H2O [cytosol] + Phosphatidylglycerophosphate (dioctadecanoyl, n-C18:0) [cytosol] -> ADP [cytosol] + H+ [cytosol] + Phosphate [cytosol] + Phosphatidylglycerophosphate (dioctadecanoyl, n-C18:0) [periplasm] | several | - | WP_002438953.1 or WP_002439556.1 | -
PGP181abcpp: Phosphatidylglycerophosphate transport via ABC system (n-C18:1, periplasm) | ATP [cytosol] + H2O [cytosol] + Phosphatidylglycerophosphate (dioctadec-11-enoyl, n-C18:1) [cytosol] -> ADP [cytosol] + H+ [cytosol] + Phosphate [cytosol] + Phosphatidylglycerophosphate (dioctadec-11-enoyl, n-C18:1) [periplasm] | several | - | WP_002438953.1 or WP_002439556.1 | -
PHEt2rpp: L-phenylalanine reversible transport via proton symport (periplasm) | H+ [periplasm] + L-Phenylalanine [periplasm] <-> H+ [cytosol] + L-Phenylalanine [cytosol] | several | - | WP_002439698.1 or WP_002440320.1 or WP_002443017.1 or WP_014716173.1 | -
PNTOt4pp: Pantothenate sodium symporter (periplasm) | Sodium [periplasm] + (R)-Pantothenate [periplasm] -> Sodium [cytosol] + (R)-Pantothenate [cytosol] | several | - | WP_002442121.1 | -
PPALtpp: Propanal transport via channel (periplasm) | Propanal [cytosol] <-> Propanal [periplasm] | several | - | - | -
PPAt4pp: Na+/Propionate symporter (periplasm) | Sodium [periplasm] + Propionate (n-C3:0) [periplasm] -> Sodium [cytosol] + Propionate (n-C3:0) [cytosol] | several | - | WP_002439643.1 | -
PPPNt2rpp: 3-phenylpropionate transport via proton symport, reversible (periplasm) | H+ [periplasm] + Phenylpropanoate [periplasm] <-> H+ [cytosol] + Phenylpropanoate [cytosol] | several | - | WP_002441381.1 | -
PROabcpp: L-proline transport via ABC system (periplasm) | ATP [cytosol] + H2O [cytosol] + L-Proline [periplasm] -> ADP [cytosol] + H+ [cytosol] + Phosphate [cytosol] + L-Proline [cytosol] | several | - | WP_002444393.1 and WP_002444396.1 and WP_002444398.1 | -
PROt2rpp: L-proline reversible transport via proton symport (periplasm) | H+ [periplasm] + L-Proline [periplasm] <-> H+ [cytosol] + L-Proline [cytosol] | several | - | WP_002440035.1 or WP_002444734.1 | -
PROGLYabcpp: L-Prolinylglycine (Pro-Gly) transport via ABC system (periplasm) | ATP [cytosol] + H2O [cytosol] + L-Prolinylglycine [periplasm] -> ADP [cytosol] + H+ [cytosol] + Phosphate [cytosol] + L-Prolinylglycine [cytosol] | several | - | WP_002440645.1 and WP_002440647.1 and WP_002440649.1 and WP_002440651.1 and WP_002440653.1 | -
PROt4pp: Na+/Proline-L symporter (periplasm) | Sodium [periplasm] + L-Proline [periplasm] -> Sodium [cytosol] + L-Proline [cytosol] | several | - | WP_002439643.1 or WP_002444554.1 | -
PTRCabcpp: Putrescine transport via ABC system (periplasm) | ATP [cytosol] + H2O [cytosol] + Putrescine [periplasm] -> ADP [cytosol] + H+ [cytosol] + Phosphate [cytosol] + Putrescine [cytosol] | several | 3.6.3.31 | (WP_002439474.1 and WP_002439476.1 and WP_002439478.1 and WP_042340513.1) or (WP_002440271.1 and WP_002440273.1 and WP_002440274.1 and WP_002440275.1) or (WP_002440873.1 and WP_002440874.1 and WP_002440876.1 and WP_002440877.1) | -
PTRCORNt7pp: Putrescine/ornithine antiporter (periplasm) | Ornithine [cytosol] + Putrescine [periplasm] <-> Putrescine [cytosol] + Ornithine [periplasm] | several | - | WP_002441750.1 | -
ARGORNt7pp: Arginine/ornithine antiporter (periplasm) | Ornithine [cytosol] + L-Arginine [periplasm] <-> L-Arginine [cytosol] + Ornithine [periplasm] | several | - | WP_002440443.1 | -
ARGt3pp: L-arginine transport out via proton antiport (cytoplasm to periplasm) | L-Arginine [cytosol] + H+ [periplasm] -> H+ [cytosol] + L-Arginine [periplasm] | several | - | WP_002443407.1 | -
ARGabcpp: L-arginine transport via ABC system (periplasm) | ATP [cytosol] + H2O [cytosol] + L-Arginine [periplasm] -> ADP [cytosol] + L-Arginine [cytosol] + H+ [cytosol] + Phosphate [cytosol] | several | 3.6.3.21 | (WP_002439719.1 and WP_002439723.1 and WP_002439725.1 and WP_002439726.1) or (WP_002439482.1 and WP_002439484.1 and WP_002439485.1 and WP_002439486.1 and WP_002439488.1) | -
ORNabcpp: Ornithine transport via ABC system (periplasm) | ATP [cytosol] + H2O [cytosol] + Ornithine [periplasm] -> ADP [cytosol] + H+ [cytosol] + Ornithine [cytosol] + Phosphate [cytosol] | several | 3.6.3.21 | WP_002439719.1 and WP_002439723.1 and WP_002439725.1 and WP_002439726.1 | -
PTRCt2pp: Putrescine transport in via proton symport | H+ [periplasm] + Putrescine [periplasm] -> H+ [cytosol] + Putrescine [cytosol] | several | - | WP_002441750.1 or WP_002444356.1 | -
PYDAMtpp: Pyridoxamine import | Pyridoxamine [periplasm] -> Pyridoxamine [cytosol] | several | - | - | -
PYDXNtpp: Pyridoxine import | Pyridoxine [periplasm] -> Pyridoxine [cytosol] | several | - | - | -
PYDXtpp: Pyridoxal import | Pyridoxal [periplasm] -> Pyridoxal [cytosol] | several | - | - | -
RIBabcpp: D-ribose transport via ABC system (periplasm) | ATP [cytosol] + H2O [cytosol] + D-Ribose [periplasm] -> ADP [cytosol] + H+ [cytosol] + Phosphate [cytosol] + D-Ribose [cytosol] | several | 3.6.3.17 | WP_002444098.1 or (WP_002444949.1 and WP_002444952.1 and WP_002444954.1) or (WP_002441677.1 and WP_002441679.1 and WP_002441681.1 and WP_002441683.1) or (WP_002443631.1 and WP_002443632.1 and WP_002443633.1 and WP_002443635.1) | -
RMNtpp: L-rhamnose transport via proton symport (periplasm) | H+ [periplasm] + L-Rhamnose [periplasm] -> H+ [cytosol] + L-Rhamnose [cytosol] | several | - | WP_002440740.1 | -
SALCHS4abcpp: Salmochelin S4 transport via ABC system periplasm | ATP [cytosol] + H2O [cytosol] + Salmochelin-S4 [cytosol] -> ADP [cytosol] + H+ [cytosol] + Phosphate [cytosol] + Salmochelin-S4 [periplasm] | several | - | WP_002444495.1 | -
SERt2rpp: L-serine reversible transport via proton symport (periplasm) | H+ [periplasm] + L-Serine [periplasm] <-> H+ [cytosol] + L-Serine [cytosol] | several | - | WP_002440112.1 or WP_002442378.1 | -
SERt4pp: L-serine via sodium symport (periplasm) | Sodium [periplasm] + L-Serine [periplasm] -> Sodium [cytosol] + L-Serine [cytosol] | several | - | WP_002441884.1 | -
SKMt2pp: Shikimate transport in via proton symport (periplasm) | H+ [periplasm] + Shikimate [periplasm] -> H+ [cytosol] + Shikimate [cytosol] | several | - | WP_002440060.1 or WP_002443501.1 | -
SULFACabcpp: Sulfoacetate transport via ABC system (periplasm) | ATP [cytosol] + H2O [cytosol] + Sulfoacetate [periplasm] -> ADP [cytosol] + H+ [cytosol] + Phosphate [cytosol] + Sulfoacetate [cytosol] | several | - | - | -
TARTt2_3pp: D-tartrate transport via proton symport (3 H) (periplasm) | 3 H+ [periplasm] + D-tartrate [periplasm] -> 3 H+ [cytosol] + D-tartrate [cytosol] | several | - | WP_002445273.1 | -
TAURabcpp: Taurine transport via ABC system (periplasm) | ATP [cytosol] + H2O [cytosol] + Taurine [periplasm] -> ADP [cytosol] + H+ [cytosol] + Phosphate [cytosol] + Taurine [cytosol] | several | 3.6.3.36 | (WP_002439121.1 and WP_002439122.1 and WP_002439123.1) or (WP_002443006.1 and WP_002443010.1 and WP_002443012.1) | -
THMabcpp: Thiamine transport via ABC system (periplasm) | ATP [cytosol] + H2O [cytosol] + Thiamin [periplasm] -> ADP [cytosol] + H+ [cytosol] + Phosphate [cytosol] + Thiamin [cytosol] | several | - | WP_002464091.1 and WP_002464092.1 and WP_014716177.1 | -
THMDt2pp: Thymidine transport in via proton symport (periplasm) | H+ [periplasm] + Thymidine [periplasm] <-> H+ [cytosol] + Thymidine [cytosol] | several | - | WP_002441197.1 or WP_002441211.1 or WP_002443975.1 | -
THYMt3pp: Thymine transport out via proton antiport (periplasm) | Thymine [cytosol] + H+ [periplasm] -> H+ [cytosol] + Thymine [periplasm] | several | - | - | -
TRPt2rpp: L-tryptophan reversible transport via proton symport (periplasm) | H+ [periplasm] + L-Tryptophan [periplasm] <-> H+ [cytosol] + L-Tryptophan [cytosol] | several | - | WP_002440320.1 or WP_002441963.1 or WP_014716173.1 | -
TYRt2rpp: L-tyrosine reversible transport via proton symport (periplasm) | H+ [periplasm] + L-Tyrosine [periplasm] <-> H+ [cytosol] + L-Tyrosine [cytosol] | several | - | WP_002439698.1 or WP_002440114.1 or WP_002440320.1 or WP_002443017.1 or WP_014716173.1 | -
UHBZ1t_pp: UHBZ1t LPAREN pp RPAREN | H+ [periplasm] + 4-Hydroxybenzoate [periplasm] <-> 4-Hydroxybenzoate [cytosol] + H+ [cytosol] | several | - | WP_002439876.1 | -
URAt2pp: Uracil transport in via proton symport (periplasm) | H+ [periplasm] + Uracil [periplasm] -> H+ [cytosol] + Uracil [cytosol] | several | - | WP_002441299.1 | -
UREAtpp: Urea transport via facilitate diffusion (periplasm) | Urea [periplasm] <-> Urea [cytosol] | several | - | WP_014716261.1 | -
URIt2pp: Uridine transport in via proton symport (periplasm) | H+ [periplasm] + Uridine [periplasm] <-> H+ [cytosol] + Uridine [cytosol] | several | - | WP_002441197.1 or WP_002441211.1 or WP_002443975.1 | -
VALabcpp: L-valine transport via ABC system (periplasm) | ATP [cytosol] + H2O [cytosol] + L-Valine [periplasm] -> ADP [cytosol] + H+ [cytosol] + Phosphate [cytosol] + L-Valine [cytosol] | several | - | WP_002440569.1 and WP_002440570.1 and WP_002440572.1 and WP_002440573.1 and WP_002440577.1 | -
VALt2rpp: L-valine reversible transport via proton symport (periplasm) | H+ [periplasm] + L-Valine [periplasm] <-> H+ [cytosol] + L-Valine [cytosol] | several | - | WP_002444737.1 | -
XANt2pp: Xanthine transport in via proton symport (periplasm) | H+ [periplasm] + Xanthine [periplasm] -> H+ [cytosol] + Xanthine [cytosol] | several | - | WP_002442531.1 | -
XTSNt2rpp: Xanthosine transport via proton symport (periplasm) | H+ [periplasm] + Xanthosine [periplasm] <-> H+ [cytosol] + Xanthosine [cytosol] | several | - | WP_002441211.1 | -
XYLt2pp: D-xylose transport in via proton symport (periplasm) | H+ [periplasm] + D-Xylose [periplasm] -> H+ [cytosol] + D-Xylose [cytosol] | several | - | WP_081489151.1 | -
XYLUt2pp: L-xylulose transport in via proton symport (periplasm) | H+ [periplasm] + L-Xylulose [periplasm] -> H+ [cytosol] + L-Xylulose [cytosol] | several | - | WP_002441734.1 and WP_002441737.1 and WP_002441740.1 | -
ARBabcpp: L-arabinose transport via ABC system (periplasm) | ATP [cytosol] + H2O [cytosol] + L-Arabinose [periplasm] -> ADP [cytosol] + L-Arabinose [cytosol] + H+ [cytosol] + Phosphate [cytosol] | several | 3.6.3.17 | (WP_002440125.1 and WP_002440126.1 and WP_002440128.1) or (WP_002440125.1 and WP_002440128.1 and WP_002444098.1) | -
ARBt3ipp: L-arabinose transport via proton antiport (periplasm) | L-Arabinose [cytosol] + H+ [periplasm] -> H+ [cytosol] + L-Arabinose [periplasm] | several | - | WP_014715970.1 | -
CADVtpp: Lysine/Cadaverine antiporter (periplasm) | 1,5-Diaminopentane [cytosol] + H+ [periplasm] + L-Lysine [periplasm] -> H+ [cytosol] + L-Lysine [cytosol] + 1,5-Diaminopentane [periplasm] | several | - | WP_002441076.1 or WP_034920288.1 | -
LYSt3pp: L-lysine transport out via proton antiport (cytoplasm to periplasm) | L-Lysine [cytosol] + H+ [periplasm] -> H+ [cytosol] + L-Lysine [periplasm] | several | - | WP_002443407.1 or WP_002443588.1 | -
LYSabcpp: L-lysine transport via ABC system (periplasm) | ATP [cytosol] + H2O [cytosol] + L-Lysine [periplasm] -> ADP [cytosol] + H+ [cytosol] + L-Lysine [cytosol] + Phosphate [cytosol] | several | 3.6.3.21 | WP_002439719.1 and WP_002439723.1 and WP_002439725.1 and WP_002439726.1 | -
LYSt2pp: L-lysine transport in via proton symport (periplasm) | H+ [periplasm] + L-Lysine [periplasm] -> H+ [cytosol] + L-Lysine [cytosol] | several | - | WP_014715938.1 | -
CRNDabcpp: D-carnitine transport via ABC system (periplasm) | ATP [cytosol] + H2O [cytosol] + D-Carnitine [periplasm] -> ADP [cytosol] + D-Carnitine [cytosol] + H+ [cytosol] + Phosphate [cytosol] | several | - | WP_002444393.1 and WP_002444396.1 and WP_002444398.1 | -
CRNDt2rpp: D-carnitine outward transport (H+ antiport) | D-Carnitine [periplasm] + H+ [periplasm] <-> D-Carnitine [cytosol] + H+ [cytosol] | several | - | WP_002440035.1 | -
CRNt8pp: L-carnitine/D-carnitine antiporter (periplasm) | D-Carnitine [cytosol] + L-Carnitine [periplasm] -> L-Carnitine [cytosol] + D-Carnitine [periplasm] | several | - | WP_002464137.1 | -
CYSabc2pp: L-cysteine export via ABC system (cytoplasm to periplasm) | ATP [cytosol] + L-Cysteine [cytosol] + H2O [cytosol] -> ADP [cytosol] + H+ [cytosol] + Phosphate [cytosol] + L-Cysteine [periplasm] | several | 3.6.3.21 | WP_002439515.1 and WP_002439516.1 | -
CYSabcpp: L-cysteine uptake via ABC system (periplasm) | ATP [cytosol] + H2O [cytosol] + L-Cysteine [periplasm] -> ADP [cytosol] + L-Cysteine [cytosol] + H+ [cytosol] + Phosphate [cytosol] | several | 3.6.3.21 | WP_002440098.1 and WP_002440100.1 and WP_002440102.1 | -
CYStpp: L-cysteine export via facilitated transport | L-Cysteine [cytosol] -> L-Cysteine [periplasm] | several | - | WP_002443237.1 | -
DARBabcpp: D-arabinose transport via ABC system (periplasm) | ATP [cytosol] + H2O [cytosol] + D Arabinose [periplasm] -> ADP [cytosol] + H+ [cytosol] + Phosphate [cytosol] + D Arabinose [cytosol] | several | - | (WP_002440125.1 and WP_002440126.1 and WP_002440128.1) or (WP_002440125.1 and WP_002440128.1 and WP_002440533.1) | -
DARBt3ipp: D-arabinose transport via proton antiport (periplasm) | H+ [periplasm] + D Arabinose [cytosol] -> H+ [cytosol] + D Arabinose [periplasm] | several | - | WP_002464073.1 or WP_014715970.1 | -
DARBt2rpp: D-arabinose transport via proton symport (periplasm) | H+ [periplasm] + D Arabinose [periplasm] -> H+ [cytosol] + D Arabinose [cytosol] | several | - | WP_002441772.1 | -
FORt2pp: Formate transport via proton symport (uptake only, periplasm) | Formate [periplasm] + H+ [periplasm] -> Formate [cytosol] + H+ [cytosol] | several | - | WP_002445326.1 or WP_081489161.1 | -
FORtppi: Formate transport via diffusion (cytoplasm to periplasm) | Formate [cytosol] -> Formate [periplasm] | several | - | WP_002445326.1 or WP_081489161.1 | -
OXFOt4pp: Oxalate:Formate antiporter (periplasm) | Formate [cytosol] + Oxalate [periplasm] <-> Oxalate [cytosol] + Formate [periplasm] | several | - | WP_002440656.1 | -
GTHRDabc2pp: Glutathione export via ABC system (cytoplasm to periplasm) | ATP [cytosol] + Reduced glutathione [cytosol] + H2O [cytosol] -> ADP [cytosol] + H+ [cytosol] + Phosphate [cytosol] + Reduced glutathione [periplasm] | several | - | WP_002438955.1 or (WP_002439515.1 and WP_002439516.1) | -
GTHRDabcpp: Reduced glutathione via ABC system (periplasm) | ATP [cytosol] + H2O [cytosol] + Reduced glutathione [periplasm] -> ADP [cytosol] + Reduced glutathione [cytosol] + H+ [cytosol] + Phosphate [cytosol] | several | - | WP_002439434.1 and WP_002439436.1 and WP_002439437.1 and WP_002439439.1 | -
INDOLEt2pp: Indole transport via proton symport, irreversible (periplasm) | H+ [cytosol] + Indole [cytosol] -> H+ [periplasm] + Indole [periplasm] | several | - | WP_002438970.1 or (WP_002438968.1 and WP_002439948.1) or (WP_002439946.1 and WP_002439948.1) or (WP_002439946.1 and WP_002439948.1 and WP_002443304.1) or (WP_002439947.1 and WP_002439948.1 and WP_002443304.1) | -
INDOLEt2rpp: Indole transport via proton symport, reversible (periplasm) | H+ [periplasm] + Indole [periplasm] <-> H+ [cytosol] + Indole [cytosol] | several | - | WP_002441963.1 | -
LCTSt3ipp: Lactose transport via proton aniport (periplasm) | Lactose [cytosol] + H+ [periplasm] -> H+ [cytosol] + Lactose [periplasm] | several | - | WP_002439859.1 or WP_014715970.1 | -
LCTStpp: Lactose transport via proton symport (periplasm) | H+ [periplasm] + Lactose [periplasm] <-> H+ [cytosol] + Lactose [cytosol] | several | - | WP_002443602.1 | -
MELIBt2pp: Melibiose transport in via symport (periplasm) | H+ [periplasm] + Melibiose [periplasm] -> H+ [cytosol] + Melibiose [cytosol] | several | - | WP_014716069.1 | -
MELIBt3ipp: Melibiose transport in via antiport (periplasm) | Melibiose [cytosol] + H+ [periplasm] -> H+ [cytosol] + Melibiose [periplasm] | several | - | WP_014715970.1 | -
SPMDabcpp: Spermidine transport via ABC system (periplasm) | ATP [cytosol] + H2O [cytosol] + Spermidine [periplasm] -> ADP [cytosol] + H+ [cytosol] + Phosphate [cytosol] + Spermidine [cytosol] | several | 3.6.3.31 | (WP_002440271.1 and WP_002440273.1 and WP_002440274.1 and WP_002440275.1) or (WP_002440873.1 and WP_002440874.1 and WP_002440876.1 and WP_002440877.1) | -
SPMDt3pp: Spermidine transport out via proton antiport (periplasm) | Spermidine [cytosol] + H+ [periplasm] -> H+ [cytosol] + Spermidine [periplasm] | several | - | WP_002440454.1 and WP_002440455.1 | -
THRabcpp: L-threonine transport via ABC system (periplasm) | ATP [cytosol] + H2O [cytosol] + L-Threonine [periplasm] -> ADP [cytosol] + H+ [cytosol] + Phosphate [cytosol] + L-Threonine [cytosol] | several | - | WP_002440569.1 and WP_002440570.1 and WP_002440572.1 and WP_002440573.1 and WP_002440577.1 | -
THRt2pp: L-threonine efflux transport via proton antiport (periplasm) | L-Threonine [cytosol] + H+ [periplasm] -> H+ [cytosol] + L-Threonine [periplasm] | several | - | WP_002439410.1 or WP_002444221.1 or WP_002464121.1 | -
THRt4pp: L-threonine  via sodium symport (periplasm) | Sodium [periplasm] + L-Threonine [periplasm] -> Sodium [cytosol] + L-Threonine [cytosol] | several | - | WP_002441884.1 | -